Pathway: ABC transporters - Brachybacterium halotolerans subsp. kimchii
KEGG pathway bhh02010
Organism: Brachybacterium halotolerans subsp. kimchii (Prokaryotes > Bacteria > Actinomycetota > Brachybacterium)
The steps and any description are KEGG's general ones. This genome's genes are matched to them by orthology.
Class: Environmental Information Processing > Membrane transport

The ATP-binding cassette (ABC) transporters form one of the largest known protein families, and are widespread in bacteria, archaea, and eukaryotes. They couple ATP hydrolysis to active transport of a wide variety of substrates such as ions, sugars, lipids, sterols, peptides, proteins, and drugs. The structure of a prokaryotic ABC transporter usually consists of three components; typically two integral membrane proteins each having six transmembrane segments, two peripheral proteins that bind and hydrolyze ATP, and a periplasmic (or lipoprotein) substrate-binding protein. Many of the genes for the three components form operons as in fact observed in many bacterial and archaeal genomes. On the other hand, in a typical eukaryotic ABC transporter, the membrane spanning protein and the ATP-binding protein are fused, forming a multi-domain protein with the membrane-spanning domain (MSD) and the nucleotide-binding domain (NBD).

[Interactions and regulation (reference wiring, genes placed by orthology)]
Orthophosphate is linked to the complex of pstB + pstA + pstC + pstS (relation type not given).
L-Glutamine is linked to the complex of Bra3105_14510 [glnQ] + Bra3105_14505 [glnH] (relation type not given).
Lipopolysaccharide is linked to Bra3105_07555 [wzt] (relation type not given).
Alkanesulfonate is linked to the complex of Bra3105_14755 [ssuB] + Bra3105_14765 [ssuC] + Bra3105_14760 [ssuA] (relation type not given).
Molybdate is linked to the complex of Bra3105_01310 [modC] + Bra3105_01315 [modB] + modA (relation type not given).
L-Cystine is linked to the complex of Bra3105_15120 [tcyC] + Bra3105_15115 [tcyB] + Bra3105_15110 [tcyA] (relation type not given).
L-Glutamate is linked to the complex of Bra3105_05030 [gluA]/Bra3105_09240 [gluA] + Bra3105_05045 [gluD]/Bra3105_09225 [gluD] + Bra3105_05040 [gluC]/Bra3105_09230 [gluC] + Bra3105_05035 [gluB]/Bra3105_09235 [gluB] (relation type not given).
Maltose/Maltodextrin is linked to ugpC (relation type not given).
Betaine/Choline/L-Proline is linked to the complex of Bra3105_05900 [proV] + Bra3105_05895 [proW] (relation type not given).
Betaine/Choline/L-Proline is linked to the complex of Bra3105_08240 [opuA]/Bra3105_09220 [opuA] + Bra3105_08235 [opuBD] group (Bra3105_08235 [opuBD], Bra3105_08245 [opuBD], Bra3105_09210 [opuBD], Bra3105_09215 [opuBD]) + Bra3105_08230 [opuC]/Bra3105_09205 [opuC] (relation type not given).
Galactose oligosaccharide/Cyclomaltodextrin/Maltodextrin is linked to ugpC (relation type not given).
Melibiose/Raffinose/Isomaltotriose is linked to the complex of ugpC + Bra3105_09950 [msmG]/Bra3105_12050 [msmG]/Bra3105_12255 [msmG] + Bra3105_09945 [msmF]/Bra3105_12055 [msmF]/Bra3105_12260 [msmF] + Bra3105_09940 [msmE]/Bra3105_12265 [msmE] (relation type not given).
Mannitol/D-Sorbitol is linked to the complex of ugpC + Bra3105_08600 [smoG] + Bra3105_08595 [smoF] + Bra3105_08590 [smoE] (relation type not given).
D-Methionine is linked to the complex of Bra3105_09330 [metN] + Bra3105_09325 [metI] + Bra3105_09320 [metQ] (relation type not given).
Sucrose/Maltose/alpha,alpha-Trehalose is linked to ugpC (relation type not given).
Aldotetraouronic acid is linked to the complex of Bra3105_11185 [lplC]/Bra3105_13750 [lplC] + Bra3105_11180 [lplB]/Bra3105_13755 [lplB] (relation type not given).
Oligopeptide is linked to the complex of Bra3105_04785 [oppF]/Bra3105_13190 [oppF] + Bra3105_04785 [oppF] + Bra3105_04790 [oppC] + Bra3105_04795 [oppB] + Bra3105_04800 [oppA] (relation type not given).
alpha,alpha-Trehalose/Maltose is linked to the complex of Bra3105_07385 [thuG] + Bra3105_07390 [thuF] + Bra3105_07395 [thuE] (relation type not given).
N-Acetyl-D-glucosamine is linked to the complex of Bra3105_15900 [ngcG] + Bra3105_15895 [ngcF] + ngcE (relation type not given).
Glutathione is linked to the complex of Bra3105_15300 [gsiA] + Bra3105_15295 [gsiD] + Bra3105_15290 [gsiC] (relation type not given).
Cellobiose is linked to the complex of ugpC + Bra3105_00595 [cebG] + Bra3105_00600 [cebF] (relation type not given).
alpha-1,5-L-Arabinobiose/alpha-1,5-L-Arabinotriose/alpha-1,5-L-Arabinotetraose is linked to ugpC (relation type not given).
Chitobiose is linked to the complex of Bra3105_07085 [dasC] + ugpC (relation type not given).
Manganese is linked to the complex of Bra3105_00045 [mntA] + Bra3105_00040 [mntB] + Bra3105_00050 [mntC] (relation type not given).
Coelichelin/Fe-enterobactin is linked to the complex of Bra3105_04465 [fagD]/Bra3105_12595 [fagD] + Bra3105_12600 [fepD] + Bra3105_12610 [fepC]/Bra3105_15230 [fepC] + Bra3105_12605 [fepG] (relation type not given).
Fe(III)hydroxamate is linked to the complex of Bra3105_14290 [fhuB] + Bra3105_14280 [fhuC] (relation type not given).
D-Glucose/D-Mannose is linked to the complex of ugpC + Bra3105_09295 [gtsC] + Bra3105_09290 [gtsB] (relation type not given).
Adenosine/Inosine/Uridine is linked to the complex of Bra3105_17125 [bmpA] + Bra3105_17140 [nupC] + Bra3105_17130 [nupA] + Bra3105_17135 [nupB] (relation type not given).
Zinc cation is linked to the complex of Bra3105_01825 [znuC] + Bra3105_01820 [znuB] (relation type not given).
AI-2/D-Ribose/D-Xylose is linked to the complex of Bra3105_05210 [rbsA] + Bra3105_05215 [rbsC] + Bra3105_05220 [rbsB] (relation type not given).
Biotin is linked to Bra3105_14465 [bioY] (relation type not given).
Erythritol is linked to the complex of Bra3105_09130 [eryE] + Bra3105_09125 [eryF] + Bra3105_09120 [eryG] (relation type not given).
Biotin is linked to the complex of Bra3105_14895 [ecfT] + Bra3105_14465 [bioY] (relation type not given).
sn-Glycerol 3-phosphate is linked to the complex of Bra3105_07520 [ugpE]/Bra3105_11415 [ugpE]/Bra3105_13125 [ugpE] + Bra3105_07525 [ugpA]/Bra3105_11420 [ugpA]/Bra3105_13120 [ugpA] + Bra3105_07515 [ugpB]/Bra3105_11410 [ugpB]/Bra3105_13130 [ugpB] (relation type not given).

[Genes]
Bra3105_14760: aliphatic sulfonate ABC transporter substrate-binding protein [K15553]
Bra3105_14765: ABC transporter permease [K15554]
Bra3105_14755: ABC transporter ATP-binding protein [K15555; EC 7.6.2.14]
modA (Bra3105_01320): molybdate ABC transporter substrate-binding protein [K02020]
Bra3105_01315: ABC transporter permease [K02018]
Bra3105_01310: ATP-binding cassette domain-containing protein [K02017; EC 7.3.2.5]
Bra3105_05895: proline/glycine betaine ABC transporter permease [K02001]
Bra3105_05900: glycine betaine/L-proline ABC transporter ATP-binding protein [K02000; EC 7.6.2.9]
Bra3105_08230: glycine betaine ABC transporter substrate-binding protein [K05845]
Bra3105_09205: ABC transporter substrate-binding protein [K05845]
Bra3105_08235: ABC transporter permease [K05846]
Bra3105_08245: ABC transporter permease [K05846]
Bra3105_09210: ABC transporter permease [K05846]
Bra3105_09215: ABC transporter permease subunit [K05846]
Bra3105_08240: ABC transporter ATP-binding protein [K05847; EC 7.6.2.9]
Bra3105_09220: ATP-binding cassette domain-containing protein [K05847; EC 7.6.2.9]
ugpC (Bra3105_04045): sn-glycerol-3-phosphate ABC transporter ATP-binding protein UgpC [K10112; EC 7.5.2.-]
Bra3105_09940: substrate-binding domain-containing protein [K10117]
Bra3105_12265: extracellular solute-binding protein [K10117]
Bra3105_09945: sugar ABC transporter permease [K10118]
Bra3105_12055: sugar ABC transporter permease [K10118]
Bra3105_12260: sugar ABC transporter permease [K10118]
Bra3105_09950: carbohydrate ABC transporter permease [K10119]
Bra3105_12050: carbohydrate ABC transporter permease [K10119]
Bra3105_12255: carbohydrate ABC transporter permease [K10119]
Bra3105_08590: sugar ABC transporter substrate-binding protein [K10227]
Bra3105_08595: sugar ABC transporter permease [K10228]
Bra3105_08600: carbohydrate ABC transporter permease [K10229]
Bra3105_11180: ABC transporter permease subunit [K17319]
Bra3105_13755: ABC transporter permease subunit [K17319]
Bra3105_11185: carbohydrate ABC transporter permease [K17320]
Bra3105_13750: carbohydrate ABC transporter permease [K17320]
Bra3105_07395: ABC transporter substrate-binding protein [K10236]
Bra3105_07390: sugar ABC transporter permease [K10237]
Bra3105_07385: carbohydrate ABC transporter permease [K10238]
ngcE (Bra3105_15890): N-acetylglucosamine/diacetylchitobiose ABC transporter substrate-binding protein [K10200]
Bra3105_15895: sugar ABC transporter permease [K10201]
Bra3105_15900: carbohydrate ABC transporter permease [K10202]
Bra3105_00600: sugar ABC transporter permease [K10241]
Bra3105_00595: carbohydrate ABC transporter permease [K10242]
Bra3105_07085: carbohydrate ABC transporter permease [K17331]
Bra3105_12360: sugar-binding protein [K10546]
Bra3105_12370: sugar ABC transporter permease [K10547]
Bra3105_12365: ATP-binding cassette domain-containing protein [K10548; EC 7.5.2.-]
Bra3105_17125: BMP family ABC transporter substrate-binding protein [K07335]
Bra3105_17135: ABC transporter permease [K23535]
Bra3105_17140: ABC transporter permease [K23536]
Bra3105_17130: ABC transporter ATP-binding protein [K23537]
Bra3105_09290: sugar ABC transporter permease [K17316]
Bra3105_09295: carbohydrate ABC transporter permease [K17317]
Bra3105_05220: ABC transporter substrate-binding protein [K10439]
Bra3105_05215: ABC transporter permease [K10440]
Bra3105_05210: sugar ABC transporter ATP-binding protein [K10441; EC 7.5.2.7]
Bra3105_09120: D-ribose ABC transporter substrate-binding protein [K17202]
Bra3105_09125: ABC transporter permease [K17203]
Bra3105_09130: sugar ABC transporter ATP-binding protein [K17204]
Bra3105_07515: ABC transporter substrate-binding protein [K05813]
Bra3105_11410: ABC transporter substrate-binding protein [K05813]
Bra3105_13130: ABC transporter substrate-binding protein [K05813]
Bra3105_07525: sugar ABC transporter permease [K05814]
Bra3105_11420: sugar ABC transporter permease [K05814]
Bra3105_13120: sugar ABC transporter permease [K05814]
Bra3105_07520: carbohydrate ABC transporter permease [K05815]
Bra3105_11415: carbohydrate ABC transporter permease [K05815]
Bra3105_13125: carbohydrate ABC transporter permease [K05815]
pstS (Bra3105_07245): phosphate ABC transporter substrate-binding protein PstS [K02040]
pstC (Bra3105_07240): phosphate ABC transporter permease subunit PstC [K02037]
pstA (Bra3105_07235): phosphate ABC transporter permease PstA [K02038]
pstB (Bra3105_07230): phosphate ABC transporter ATP-binding protein PstB [K02036; EC 7.3.2.1]
Bra3105_14505: amino acid ABC transporter substrate-binding protein/permease [K10036]
Bra3105_14510: amino acid ABC transporter ATP-binding protein [K10038; EC 7.4.2.1]
Bra3105_05035: glutamate ABC transporter substrate-binding protein [K10005]
Bra3105_09235: glutamate ABC transporter substrate-binding protein [K10005]
Bra3105_05040: amino acid ABC transporter permease [K10006]
Bra3105_09230: amino acid ABC transporter permease [K10006]
Bra3105_05045: amino acid ABC transporter permease [K10007]
Bra3105_09225: amino acid ABC transporter permease [K10007]
Bra3105_05030: amino acid ABC transporter ATP-binding protein [K10008; EC 7.4.2.1]
Bra3105_09240: amino acid ABC transporter ATP-binding protein [K10008; EC 7.4.2.1]
Bra3105_15110: transporter substrate-binding domain-containing protein [K02424]
Bra3105_15115: amino acid ABC transporter permease [K10009]
Bra3105_15120: amino acid ABC transporter ATP-binding protein [K10010; EC 7.4.2.1]
Bra3105_09320: MetQ/NlpA family ABC transporter substrate-binding protein [K02073]
Bra3105_09325: ABC transporter permease [K02072]
Bra3105_09330: methionine ABC transporter ATP-binding protein [K02071]
Bra3105_04800: ABC transporter substrate-binding protein [K15580]
Bra3105_04795: ABC transporter permease [K15581]
Bra3105_04790: ABC transporter permease [K15582]
Bra3105_04785: ABC transporter ATP-binding protein [K10823, K15583]
Bra3105_13190: dipeptide/oligopeptide/nickel ABC transporter ATP-binding protein [K10823]
Bra3105_15290: ABC transporter permease [K13890]
Bra3105_15295: ABC transporter permease [K13891]
Bra3105_15300: ABC transporter ATP-binding protein [K13892]
Bra3105_04465: iron-siderophore ABC transporter substrate-binding protein [K25286]
Bra3105_12595: ABC transporter substrate-binding protein [K25286]
Bra3105_12600: iron ABC transporter permease [K23186]
Bra3105_12605: iron chelate uptake ABC transporter family permease subunit [K23187]
Bra3105_12610: ABC transporter ATP-binding protein [K23188; EC 7.2.2.17, 7.2.2.-]
Bra3105_15230: ABC transporter ATP-binding protein [K23188; EC 7.2.2.17, 7.2.2.-]
Bra3105_14290: iron ABC transporter permease [K23228]
Bra3105_14280: ABC transporter ATP-binding protein [K10829; EC 7.2.2.16]
Bra3105_00050: metal ABC transporter substrate-binding protein [K11601]
Bra3105_00040: metal ABC transporter permease [K11602]
Bra3105_00045: metal ABC transporter ATP-binding protein [K11603; EC 7.2.2.5]
Bra3105_01820: metal ABC transporter permease [K09816]
Bra3105_01825: metal ABC transporter ATP-binding protein [K09817; EC 7.2.2.20]
Bra3105_14465: biotin transporter BioY [K03523]
Bra3105_14895: energy-coupling factor transporter transmembrane protein EcfT [K16785]
Bra3105_07555: ABC transporter ATP-binding protein [K09691; EC 7.5.2.14]
ftsE (Bra3105_17950): cell division ATP-binding protein FtsE [K09812]
Bra3105_10325: ATP-binding cassette domain-containing protein [K14698; EC 7.-.-.-]
Bra3105_10320: ABC transporter ATP-binding protein/permease [K14699; EC 7.-.-.-]
Bra3105_08050: ABC transporter ATP-binding protein/permease [K18887]
Bra3105_08045: ABC transporter ATP-binding protein/permease [K18888]
cydC (Bra3105_01440): thiol reductant ABC exporter subunit CydC [K16012]
cydD (Bra3105_01445): thiol reductant ABC exporter subunit CydD [K16013]
Bra3105_07050: ATP-binding cassette domain-containing protein [K18230]
